One subsystem of EMBL GEMs Desulfosporosinus acididurans M1, a genome-scale metabolic model of Desulfosporosinus acididurans M1: 4 reactions and 1 gene.
The model file names no subsystems; reactions are grouped by the subsystem or pathway that their identifiers have in BiGG, VMH, KEGG or MetaCyc, so a group may be only a fragment of its pathway.

1. 3 4 dihydroxyphenylacetate 2 3 dioxygenase, EC 1.13.11.15
   O2 + 3-4-Dihydroxyphenylacetate → H+ + 2-Hydroxy-5-carboxymethylmuconate-Semialdehyde  (cytosol)

2. 4 carboxy 2 hydroxymuconate 6 semialdehyde dehydrogenase, EC 1.2.1.60
   H2O + Nicotinamide adenine dinucleotide + 2-Hydroxy-5-carboxymethylmuconate-Semialdehyde → 2 H+ + Nicotinamide adenine dinucleotide - reduced + 5-Carboxymethyl-2-hydroxymuconate  (cytosol)

3. 5 carboxymethyl 2 hydroxymuconate delta isomerase, EC 5.3.3.10
   5-Carboxymethyl-2-hydroxymuconate → 5-Carboxy-2-oxohept-3-enedioate  (cytosol)

4. 5 carboxy 2 oxohept 3 enedioate decarboxylation
   H+ + 5-Carboxy-2-oxohept-3-enedioate → CO2 + 2-Hydroxyhepta-2-4-dienedioate  (cytosol)
   Genes: WP_047808277.1

Subsystem: 4 hydroxyphenylacetate catabolism